# Solute transport > channels > CorA family

Organism: Oryza sativa Kitaake
Source: MapMan bin assignment (PLAZA 5.0)

Solute transport > channels > CorA family > metal cation transporter (MRS/MGT) (9):
- OsKitaake03g293700
- OsKitaake03g333400
- OsKitaake01g413800
- OsKitaake03g031100
- OsKitaake04g132300
- OsKitaake04g187000
- OsKitaake01g441000
- OsKitaake06g235100
- OsKitaake10g179000

Solute transport > channels > CorA family > metal cation transporter (CorA) (3):
- OsKitaake01g232400
- OsKitaake01g270600
- OsKitaake08g021400

Identifier: 24.3.3
Parent bin: Solute transport > channels
Child terms with annotated genes: Solute transport > channels > CorA family > metal cation transporter (MRS/MGT) (9); Solute transport > channels > CorA family > metal cation transporter (CorA) (3)
